alpha-Linolenic acid metabolism - Vibrio cyclitrophicus
KEGG pathway vcc00592
Organism: Vibrio cyclitrophicus (Prokaryotes > Bacteria > other Gammaproteobacteria > Vibrio)
The steps and any description are KEGG's general ones. This genome's genes are matched to them by orthology.
Class: Metabolism > Lipid metabolism

[Reactions]
3-Oxo-OPC8-CoA => OPC6-CoA. OPC6-CoA + Acetyl-CoA <=> CoA + 3-Oxo-OPC8-CoA (R07891, EC 2.3.1.16). Catalysed by acetyl-CoA acyltransferase: fadA (FAZ90_00080), fadI (FAZ90_10690).
3-Oxo-OPC6-CoA => OPC4-CoA. OPC4-CoA + Acetyl-CoA <=> CoA + 3-Oxo-OPC6-CoA (R07895, EC 2.3.1.16). Catalysed by acetyl-CoA acyltransferase: fadA, fadI.
3-Oxo-OPC4-CoA => (+)-7-Isojasmonic acid CoA. (+)-7-Isojasmonic acid CoA + Acetyl-CoA <=> CoA + 3-Oxo-OPC4-CoA (R07899, EC 2.3.1.16). Catalysed by acetyl-CoA acyltransferase: fadA, fadI.
